Corynebacterium pseudotuberculosis MEX9
=======================================

Carbohydrate-active enzymes of this genome, by CAZy family (locus or protein name [GenBank protein]).
Taxonomy ID: 1719
Lineage: cellular organisms; Bacteria; Bacillati; Actinomycetota; Actinomycetes; Mycobacteriales; Corynebacteriaceae; Corynebacterium
Glycoside Hydrolases (GH) in 18 proteins; GlycosylTransferases (GT) in 25 proteins; Carbohydrate Esterases (CE) in 5 proteins; Carbohydrate-Binding Modules (CBM) in 3 proteins

GH3 (1): CpMEX9_0690 (NagA) [ANH25492.1]
GH13 (2): CpMEX9_0050 (MalL) [ANH24883.1]; CpMEX9_1807 (GlgE) [ANH26551.1]
GH15 (1): CpMEX9_2092 [ANH26821.1]
GH18 (1): CpMEX9_0734 [ANH25533.1]
GH25 (1): CpMEX9_0070 [ANH24903.1]
GH32 (1): CpMEX9_1879 (ScrB) [ANH26619.1]
GH33 (1): CpMEX9_0403 (NanH) [ANH25216.1]
GH76 (1): CpMEX9_0765 [ANH25562.1]
GH77 (1): CpMEX9_1533 (MalQ) [ANH26296.1]
GH183 (1): CpMEX9_0202 [ANH25025.1]
GHnc (4): CpMEX9_1986 (RpfB) [ANH26722.1]; CpMEX9_1953 (LpqU) [ANH26692.1]; CpMEX9_2075 (RpfA) [ANH26808.1]; CpMEX9_2053 [ANH26788.1]
GT2 (4): CpMEX9_0114 (Glft1) [ANH24947.1]; CpMEX9_1003 (Ppm1) [ANH25784.1]; CpMEX9_0518 (WbbL) [ANH25327.1]; CpMEX9_0663 (Glft2) [ANH25465.1]
GT4 (6): CpMEX9_0269 (MshA) [ANH25089.1]; CpMEX9_1877 (GlgA) [ANH26618.1]; CpMEX9_1411 (PimB) [ANH26178.1]; CpMEX9_1172 (PimA) [ANH25951.1]; CpMEX9_0684 [ANH25486.1]; CpMEX9_0312 (fragment) [ANH25131.1]
GT20 (1): CpMEX9_0874 (OtsA) [ANH25669.1]
GT28 (1): CpMEX9_1387 (MurG) [ANH26155.1]
GT35 (1): CpMEX9_1339 (GlgP) [ANH26107.1]
GT39 (1): CpMEX9_1993 [ANH26729.1]
GT51 (1): CpMEX9_2100 (Pbp1A) [ANH26829.1]
GT53 (1): CpMEX9_0105 (EmbC) [ANH24938.1]
GT81 (1): CpMEX9_1883 [ANH26623.1]
GT85 (1): CpMEX9_0106 (AftA) [ANH24939.1]
GT87 (3): CpMEX9_0625 [ANH25428.1]; CpMEX9_0668 [ANH25470.1]; CpMEX9_0809 [ANH25605.1]
GT89 (1): CpMEX9_0666 [ANH25468.1]
GT119 (2): CpMEX9_1388 (Ftsw2) [ANH26156.1]; CpMEX9_0038 (Ftsw1) [ANH24872.1]
GTnc (1): CpMEX9_1187 [ANH25961.1]
CE1 (2): CpMEX9_0669 (CmtC) [ANH25471.1]; CpMEX9_0667 (CmtB) [ANH25469.1]
CE9 (1): CpMEX9_2123 (Naga1) [ANH26852.1]
CE14 (2): CpMEX9_1896 (MshB) [ANH26636.1]; CpMEX9_1942 (McA) [ANH26682.1]
CBM48+GH13 (3): CpMEX9_1808 (GlgB) [ANH26552.1]; CpMEX9_1963 (PulA) [ANH26700.1]; CpMEX9_1359 (Glgx1) [ANH26127.1]